Glycogen biosynthesis in Streptomyces roseochromogenus subsp. oscitans DS 12.976

Class: Glycan biosynthesis. Proteins placed by automatic annotation (unreviewed entries).

Member: glucose-1-phosphate adenylyltransferase (EC 2.7.7.27). Genes: glgC (M878_05310, V6KTR0)
  alpha-D-glucose 1-phosphate + ATP + H(+) = ADP-alpha-D-glucose + diphosphate [RHEA:12120]
Member: maltokinase (EC 2.7.1.175). Genes: M878_41420 (V6JIS4), M878_13325 (V6KM25)
  D-maltose + ATP = alpha-maltose 1-phosphate + ADP + H(+) [RHEA:31915]
Other members. Genes: glgB (M878_41410, V6JL04), glgB (M878_13330, V6KP89)
